L-proline biosynthesis in Streptomyces chattanoogensis

Class: Amino-acid biosynthesis. Proteins placed by automatic annotation (unreviewed entries).

Sub-pathway: L-glutamate 5-semialdehyde from L-glutamate
Step 1 of 2: glutamate 5-kinase (EC 2.7.2.11). Genes: proB (ADL29_37845, A0A0N0XSD5)
  L-glutamate + ATP = L-glutamyl 5-phosphate + ADP [RHEA:14877]
Step 2 of 2: glutamate-5-semialdehyde dehydrogenase (EC 1.2.1.41). Genes: proA (ADL29_37835, A0A0N0GV66)
  L-glutamate 5-semialdehyde + phosphate + NADP(+) = L-glutamyl 5-phosphate + NADPH + H(+) [RHEA:19541]

Sub-pathway: L-proline from L-glutamate 5-semialdehyde
Step 1 of 1: pyrroline-5-carboxylate reductase (EC 1.5.1.2). Genes: proC (ADL29_05710, A0A0N0H350)
  L-proline + NADP(+) = (S)-1-pyrroline-5-carboxylate + NADPH + 2 H(+) [RHEA:14109]
  L-proline + NAD(+) = (S)-1-pyrroline-5-carboxylate + NADH + 2 H(+) [RHEA:14105]

Not placed at a step:
Other members. Genes: rocD (ADL29_35285, A0A0N0GVJ0), rocD (ADL29_25600, A0A0N0XVY8)
